EMBL GEMs Pelomonas puraquae CCUG 52769, a genome-scale metabolic model of Pelomonas puraquae CCUG 52769: subsystems with one or two reactions
The model file names no subsystems; reactions are grouped by the subsystem or pathway that their identifiers have in BiGG, VMH, KEGG or MetaCyc, so a group may be only a fragment of its pathway.

Benzoate degradation
- CoA + 3-Oxoadipyl-CoA -> Acetyl-CoA + Succinyl-CoA in the cytosol. 3-oxoadipyl-CoA thiolase (EC 2.3.1.174), encoded by WP_088484012.1 or WP_088485409.1.

Urea cycle and metabolism of amino groups
- 4-Aminobutanal + H2O + NADP+ -> 4-Aminobutanoate + 2 H+ + NADPH in the cytosol. 4-Aminobutyraldehyde:NAD+ oxidoreductase (EC 1.2.1.3), encoded by WP_088482666.1.

Vitamins & Cofactor Biosynthesis
- Acyl carrier protein + H2O -> Apoprotein + H+ + Pantetheine 4'-phosphate in the cytosol. [acyl-carrier-protein] phosphodiesterase (EC 3.1.4.14), encoded by WP_088485721.1.

Propanoate metabolism
- ATP + CoA + Propionate (n-C3:0) -> AMP + Propanoyl-CoA + Diphosphate in the cytosol. Acetyl-CoA synthase (propionate) (EC 6.2.1.17), encoded by WP_088484834.1.
- CoA + NAD+ + (S)-Methylmalonate semialdehyde -> CO2 + NADH + Propanoyl-CoA in the cytosol. (S)-Methylmalonate semialdehyde:NAD+ oxidoreductase (CoA-propanoylating) (EC 1.2.1.27), encoded by WP_088485117.1.

Coenzymes and prosthetic groups
- 5-amino-1-(5-phospho-D-ribosyl)imidazole + H2O -> 4-Amino-5-hydroxymethyl-2-methylpyrimidine + Glycolaldehyde + 0.5 O2 + Phosphate in the cytosol. 4 amino 5 hydroxymethyl 2 methylpyrimidine synthetase, encoded by WP_088481237.1.

Purine metabolism (De novo)
- 5-amino-1-(5-phospho-D-ribosyl)imidazole + ATP + CO2 + H2O -> 5-amino-1-(5-phospho-D-ribosyl)imidazole-4-carboxylate + ADP + 2 H+ + Phosphate in the cytosol. Phosphoribosylaminoimidazole carboxylase  ATP dependent, encoded by WP_088485482.1 and WP_088485589.1.

IMP Biosynthesis
- 5-amino-1-(5-phospho-D-ribosyl)imidazole + CO2 <-> 5-amino-1-(5-phospho-D-ribosyl)imidazole-4-carboxylate + H+ in the cytosol. Phosphoribosylaminoimidazole carboxylase (EC 4.1.1.21), encoded by WP_088485482.1 and WP_088485589.1.

TCA cycle
- NAD+ + Dihydrolipoamide -> H+ + NADH + Lipoamide in the cytosol. Pyruvate dehydrogenase (dihydrolipoamide dehydrogenase) reversible (EC 1.8.1.4), encoded by WP_088481853.1.
- 2-Oxoglutarate + H+ + Lipoamide <-> CO2 + S Succinyldihydrolipoamide in the cytosol. Oxoglutarate dehydrogenase (lipoamide) (EC 1.2.4.2), encoded by WP_088481855.1.

Starch metabolism
- 199 H2O + Amylose (n=300 repeat units, alpha-1,4-glc) -> 100 D-Glucose + 100 Maltose in the extracellular space. Amylose hydrolysis by alpha-1,4-amylase, encoded by WP_088484981.1.

Urea cycle/amino group metabolism
- L-Arginine + H2O -> Ornithine + Urea in the cytosol. Arginase (EC 3.5.3.1), encoded by WP_088483771.1.

Alternate Carbon and Nitrogen source, Amines and Polyamines Metabolism
- Betaine aldehyde + H2O + NADP+ -> Glycine betaine + 2 H+ + NADPH in the cytosol. Betaine-aldehyde dehydrogenase (EC 1.2.1.8), no gene assigned.
- H2O + Choline sulfate -> Choline + H+ + Sulfate in the cytosol. CHOLINE-SULFATASE-RXN (EC 3.1.6.6), no gene assigned.

Cellulose Metabolism
- Phosphate + Cellobiose <-> D-Glucose 1-phosphate + D-Glucose in the cytosol. Cellobiose phosphorylase (EC 2.4.1.20), encoded by WP_088481526.1.
- 124 H2O + Celluose (n=500 repeating units, beta-1,4 glc) -> 125 Cellulose (n=4 repeating units) in the extracellular space. Endoglucanase (beta-1,4 glc) (extracellular), encoded by WP_088485291.1.

Other Amino Acid Metabolism
- Choline + NAD+ -> Betaine aldehyde + H+ + NADH in the cytosol. Choline dehydrogenase (EC 1.1.1.1), encoded by WP_088482333.1 or WP_088482903.1.

Transport, ABC system
- ATP [cytosol] + H2O [cytosol] + Choline sulfate [periplasm] -> ADP [cytosol] + H+ [cytosol] + Phosphate [cytosol] + Choline sulfate [cytosol]. Choline sulfate ABC transporter, no gene assigned.

Nucleotide Metabolism
- ATP + Ammonium + UTP -> ADP + CTP + 2 H+ + Phosphate in the cytosol. CTP synthase  NH3 (EC 6.3.4.2), encoded by WP_088481409.1.
- H+ + H2O + 5-Methylcytosine <-> Ammonium + Thymine in the cytosol. 5-Methylcytosine aminohydrolase (EC 3.5.4.1), encoded by WP_088483353.1.

Putative Transporters
- Cyanate [extracellular space] + H+ [extracellular space] -> Cyanate [cytosol] + H+ [cytosol]. Cyanate transport via proton symport, no gene assigned.
- D-Glucarate [extracellular space] + H+ [extracellular space] <-> D-Glucarate [cytosol] + H+ [cytosol]. D-glucarate transport via proton symport, reversible, encoded by WP_088483779.1.

cyanophycin metabolism
- 2 H2O + Cyanophycin (multi-Larginyl-poli [L--aspartic acid]) polimer (n+2) -> L-Arginine + L-Aspartate + Cyanophycin (multi-Larginyl-poli [L--aspartic acid]) polimer (n) in the cytosol. Cyanophycinase, encoded by WP_088483171.1.
- L-Arginine + L-Aspartate + 2 ATP + Cyanophycin (multi-Larginyl-poli [L--aspartic acid]) polimer (n) -> 2 ADP + 2 H+ + 2 Phosphate + Cyanophycin (multi-Larginyl-poli [L--aspartic acid]) polimer (n+2) in the cytosol. Cyanophycin sinthetase, encoded by WP_088485234.1.

Membrane bioenergetics
- 4 H+ [cytosol] + 0.5 O2 [cytosol] + Menaquinol 7 [cytosol] -> H2O [cytosol] + 4 H+ [extracellular space] + Menaquinone 7 [cytosol]. Menauinol oxidase  72 protons, no gene assigned.
- H+ + NADH + Menaquinone 7 -> NAD+ + Menaquinol 7 in the cytosol. NADH dehydrogenase  Menaquinone 7  no proton, encoded by WP_088483199.1 or WP_088485806.1.

Secondary transporters
- 2-Dehydro-3-deoxy-D-gluconate [extracellular space] + H+ [extracellular space] <-> 2-Dehydro-3-deoxy-D-gluconate [cytosol] + H+ [cytosol]. 2-dehydro-3-deoxy-D-gluconate transport via proton symport, reversible, no gene assigned.
- H+ [extracellular space] + D-Sorbitol [extracellular space] -> H+ [cytosol] + D-Sorbitol [cytosol]. D sorbitol transport in via proton symport, encoded by WP_088481525.1.

Folate biosynthesis
- Dihydroneopterin -> Glycolaldehyde + 2 Amino 4 hydroxy 6 hydroxymethyl 7 8 dihydropteridine in the cytosol. Dihydroneopterin aldolase, no gene assigned.
- 4-Aminobenzoate + 2 Amino 4 hydroxy 6 hydroxymethyl 7 8 dihydropteridine -> Dihydropteroate + H2O in the cytosol. Dihydropteroate synthase, encoded by WP_088481752.1.

Phenylacetyl-CoA pathway
- CoA + 2 H2O + 1,2-Dihydroxy-1,2-dihydrophenylacetyl-CoA -> (3S)-3-Hydroxyadipyl-CoA + Acetyl-CoA + H+ + H2 in the cytosol. 1,2-Dihydroxy-1,2-dihydrophenylacetyl-CoA Hydratase/Isomerase/Ketothiolase complex, encoded by WP_088483417.1 and WP_088483427.1 and WP_088485409.1.

Riboflavin metabolism
- GTP + 3 H2O -> Formate + 2 H+ + Diphosphate + 2 5 Diamino 6 hydroxy 4 5 phosphoribosylamino pyrimidine in the cytosol. GTP cyclohydrolase II, encoded by WP_088485427.1 or WP_088486031.1.
- H+ + H2O + 2 5 Diamino 6 hydroxy 4 5 phosphoribosylamino pyrimidine -> 5-Amino-6-(5'-phosphoribosylamino)uracil + Ammonium in the cytosol. Diaminohydroxyphosphoribosylaminopyrimidine deaminase, no gene assigned.

Fatty Acid Degradation
- ATP + CoA + Tetradecanoate (n-C14:0) -> AMP + Diphosphate + Tetradecanoyl-CoA (n-C14:0CoA) in the cytosol. Fatty acid  CoA ligase  tetradecanoate, encoded by WP_088485368.1 or WP_088485649.1.

Fructose and mannose metabolism
- D-Fructose 1-phosphate <-> Dihydroxyacetone phosphate + D-Glyceraldehyde in the cytosol. D Fructose 1 phosphate D glyceraldehyde 3 phosphate lyase (EC 4.1.2.13), encoded by WP_088485476.1.
- NAD+ + D-Sorbitol -> D-Fructose + H+ + NADH in the cytosol. D sorbitol dehydrogenase  D fructose producing (EC 1.1.1.15), no gene assigned.

Methane metabolism
- Formate + NAD+ -> CO2 + NADH in the cytosol. Formate dehydrogenase (EC 1.2.1.2), encoded by (WP_088482836.1 and WP_088483180.1) or (WP_088483470.1 and WP_088483471.1 and WP_088483472.1).

Wood Ljungadhl Pathway
- CO2 + H+ + Ferredoxin (reduced form 4:2) -> Formate + Ferredoxin (oxidized form 4:2) in the cytosol. Formate Dehydrogenase(Ferredoxin dependent), encoded by WP_088485678.1.

Photosynthesis
- H+ + NADP+ + 2 Reduced ferredoxin <-> NADPH + 2 Oxidized ferredoxin in the cytosol. Ferredoxin---NADP+ reductase (EC 1.18.1.2), no gene assigned.

Galactose metabolism
- H2O + Tryptophanyl-beta-D-glucuronide -> D-Glucuronate + H+ + L-Tryptophan in the cytosol. Beta-glucuronidase (tryptophanyl), no gene assigned.
- L-Tryptophan + UDP-D-glucuronate <-> UDP + Tryptophanyl-beta-D-glucuronide in the cytosol. Glucuronosyltransferase (tryptophanyl), no gene assigned.

Xylan Metabolism
- H2O + Xylan (4 backbone units, 1 glcur side chain) <-> D-Glucuronate + Xylotetraose in the cytosol. Alpha-glucuronidase, de-branching xylan, encoded by WP_088486084.1.
- 3 H2O + Xylotetraose <-> 4 D-Xylose in the cytosol. Exo-xylosidase, encoded by WP_088485664.1.

Glyoxylate and dicarboxylate metabolism
- Glycolate + O2 -> Glyoxylate + Hydrogen peroxide in the cytosol. Glycolate oxidase (EC 1.1.3.15), encoded by WP_088484041.1 or (WP_088486056.1 and WP_088486058.1 and WP_088486118.1).
- Glyoxylate + H2O + NAD+ -> 2 H+ + NADH + Oxalate in the cytosol. Glyoxylate oxidase, encoded by WP_088482666.1.

Glycerolipid metabolism
- D-Glyceraldehyde + H2O + NAD+ -> (R)-Glycerate + 2 H+ + NADH in the cytosol. D-Glyceraldehyde dehydrogenase (EC 1.2.1.3), encoded by WP_088482666.1.

Glyoxylate Metabolism
- Glyoxylate + H+ + NADH -> Glycolate + NAD+ in the cytosol. Glycolate dehydrogenase (NAD) (EC 1.1.1.79), encoded by WP_088483499.1.
- Glyoxylate + H+ + NADPH -> Glycolate + NADP+ in the cytosol. Glycolate dehydrogenase (NADP) (EC 1.1.1.79), encoded by WP_088483499.1.

Glycogen Metabolism
- 1124 H2O + Glycogen (n=1500 repeat units) (glc alpha 1,4/6 glc) -> 750 D-Glucose + 375 Maltose in the extracellular space. Glycogen hydrolysis by samylases, encoded by WP_088484981.1.

Purine metabolism
- Guanosine + H2O -> Guanine + D-Ribose in the cytosol. Gnnuc (EC 3.2.2.8), encoded by WP_088482873.1.

Glutathione metabolism
- 2 Reduced glutathione + Hydrogen peroxide -> Oxidized glutathione + 2 H2O in the cytosol. Glutathione peridoxase (EC 1.11.1.9), encoded by WP_088485075.1.

Butanoate metabolism
- CO2 + H2O <-> H+ + Bicarbonate in the cytosol. HCO3 equilibration reaction (EC 4.2.1.1), encoded by WP_088485524.1 (can also be spontaneous).

Terpenoid backbone biosynthesis
- Hydroxymethylglutaryl CoA -> Acetoacetate + Acetyl-CoA in the cytosol. Hydroxymethylglutaryl-CoA lyase (EC 4.1.3.4), encoded by WP_088482839.1.

Anaplerotic Pathway
- Menaquinol 8 + 2 Pyruvate + Dihydrolipoyl carrier protein LarG <-> 2 D-Lactate + Menaquinone 8 + Lipoyl carrier protein LarG in the cytosol. Lactate dehydrogenase, no gene assigned.

Laminarine Metabolism
- 14 H2O + Laminarin (n=30 repeat units, beta -1,3 glc) -> 15 Laminaribiose in the extracellular space. Laminarinase (extracellular), encoded by WP_088484674.1.

Glycine, serine and threonine metabolism
- NAD+ + Dihydrolipoyl carrier protein LarG -> H+ + NADH + Lipoyl carrier protein LarG in the cytosol. Dihydrolipoamide dehydrogenase, encoded by WP_088483467.1 and WP_088485782.1.

Polyprenyl Metabolism
- 2-C-methyl-D-erythritol 2,4-cyclodiphosphate + H+ -> 1-hydroxy-2-methyl-2-(E)-butenyl 4-diphosphate + H2O in the cytosol. 2C-methyl-D-erythritol 2,4 cyclodiphosphate dehydratase, encoded by WP_088481841.1.

Inositol phosphate metabolism
- D-Glucose 6-phosphate -> 1D-myo-Inositol 1-phosphate in the cytosol. Myo Inositol 1 phosphate synthase (EC 5.5.1.4), no gene assigned.

1 2 Propanediol Catabolism
- CoA + NAD+ + Propanal <-> H+ + NADH + Propanoyl-CoA in the cytosol. Methylmalonate-semialdehyde dehydrogenase (propanol) (EC 1.2.1.87), encoded by WP_088485117.1.

Inositol Metabolism
- CoA + Malonate semialdehyde + NAD+ -> Acetyl-CoA + CO2 + NADH in the cytosol. Methylmalonate-semialdehyde dehydrogenase (malonic semialdehyde) (EC 1.2.1.27), encoded by WP_088485117.1.

Other
- H+ + Ammonia <-> Ammonium in the cytosol. Ammomnium proton dissociation, spontaneous (no gene).

Biomass and maintenance functions
- ATP + H2O -> ADP + H+ + Phosphate in the cytosol. Nucleoside-triphosphatase (ATP) (EC 3.6.4.9), encoded by WP_088481753.1 or WP_088483152.1 or WP_088483386.1 or WP_088485246.1.
- ATP + H2O -> ADP + H+ + Phosphate in the cytosol. ATP maintenance requirement (EC 3.6.1.15, 3.6.1.3, 3.6.1.5), spontaneous (no gene).

Amino Acid Metabolism
- N2-Acetyl-L-ornithine + L-Glutamate <-> N-Acetyl-L-glutamate + Ornithine in the cytosol. Ornithine transacetylase (EC 2.3.1.35), encoded by WP_088485634.1 or WP_088485907.1.

Photorespiration/Glyoxylate Degredation
- H+ + Oxalate -> CO2 + Formate in the cytosol. Oxalate decarboxylase (EC 4.1.1.2), encoded by WP_088484383.1.

Gluconeogenesis
- H+ + Pyruvate + Lipoamide -> CO2 + S-Acetyldihydrolipoamide in the cytosol. Pyruvate dehydrogenase (lipoamide) (EC 1.2.4.1), encoded by WP_088483484.1.
- CoA + S-Acetyldihydrolipoamide <-> Acetyl-CoA + Dihydrolipoamide in the cytosol. Pyruvate dehydrogenase (dihydrolipoamide) reversible (EC 2.3.1.12), encoded by WP_088483483.1.

Phenylalanine metabolism
- H2 + O2 + Phenylacetyl-CoA -> 1,2-Dihydroxy-1,2-dihydrophenylacetyl-CoA in the cytosol. Phenylacetyl-CoA oxygenase/reductase, encoded by WP_088483420.1 and WP_088483421.1 and WP_088483422.1 and WP_088483423.1 and WP_088483424.1.

Respiration
- ATP + Diphosphate -> ADP + Inorganic triphosphate in the cytosol. Polyphosphate kinase, encoded by WP_088483938.1 or WP_088483948.1.
- ATP + Phosphate -> ADP + Diphosphate in the cytosol. Polyphosphate kinase, encoded by WP_088483938.1.

Calvin cycle/Pentose phosphate pathway
- ATP + D-Ribulose 5-phosphate -> ADP + H+ + D-Ribulose 1,5-bisphosphate in the cytosol. Phosphoribulokinase (EC 2.7.1.19), no gene assigned.

Vitamin B6 metabolism
- O2 + Pyridoxine -> Hydrogen peroxide + Pyridoxal in the cytosol. Pyridoxine oxidase (EC 1.4.3.5), encoded by WP_088486015.1.

Pyridoxine Metabolism
- 2 Hydrogen peroxide + Pyridoxamine -> 2 H2O + Ammonium + 0.5 O2 + Pyridoxal in the cytosol. Pyridoxal oxidase (EC 1.4.3.5), encoded by WP_088486015.1.

Raffinose Metabolism
- H2O + Raffinose -> D-Fructose + Melibiose in the cytosol. Raffinose hydrolyzing enzyme (EC 3.2.1.26), encoded by WP_088484722.1.

Carbon fixation
- O2 + D-Ribulose 1,5-bisphosphate -> 2-Phosphoglycolate + 3-Phospho-D-glycerate + 2 H+ in the cytosol. Ribulose-bisphosphate carboxylase (EC 4.1.1.39), encoded by WP_088485750.1 and WP_088485751.1.

Cofactor Metabolism
- Fe2+ + Sirohydrochlorin 2 -> 2 H+ + Siroheme in the cytosol. SHCHF2, encoded by WP_088483523.1.

Oxidoreduction of electron transfer metabolites
- H+ + NADPH + Succinyl-CoA <-> CoA + NADP+ + Succinic semialdehyde in the cytosol. Succinyl-coA reductase (NADPH) (EC 1.2.1.76), encoded by WP_088482078.1.

SUCC transport
- ATP [cytosol] + H2O [cytosol] + Succinate [extracellular space] -> ADP [cytosol] + H+ [cytosol] + Phosphate [cytosol] + Succinate [cytosol]. Succinate transport via ABC system, encoded by WP_088481908.1.

SUC transport
- ATP [cytosol] + H2O [cytosol] + Sucrose [extracellular space] -> ADP [cytosol] + H+ [cytosol] + Phosphate [cytosol] + Sucrose [cytosol]. Sucrose transport in via ABC transport, no gene assigned.

Lipopolysaccharide biosynthesis
- DTDP-L-rhamnose + NADP+ <-> DTDP-4-dehydro-6-deoxy-L-mannose + H+ + NADPH in the cytosol. DTDP-4-dehydrorhamnose reductase (EC 1.1.1.133), encoded by WP_088483616.1.

Cofactor and Prosthetic Group Metabolism
- Hydrogen peroxide + Reduced thioredoxin -> 2 H2O + Oxidized thioredoxin in the cytosol. Hydrogen peroxide reductase (thioredoxin) (EC 1.11.1.16), encoded by (WP_088481740.1 and WP_088482678.1) or (WP_088481740.1 and WP_088483312.1) or (WP_088482678.1 and WP_088486041.1) or (WP_088483312.1 and WP_088486041.1).

Thiamine metabolism
- H2O + Thiamin -> 4-Amino-5-hydroxymethyl-2-methylpyrimidine + 4-Methyl-5-(2-hydroxyethyl)-thiazole + H+ in the cytosol. Thiaminase (EC 3.5.99.2), no gene assigned.

Tryptophan metabolism
- 2-Oxoglutarate + L-Tryptophan <-> L-Glutamate + Indolepyruvate in the cytosol. Tryptophan transaminase (EC 2.6.1.27), encoded by WP_088482240.1 or WP_088483043.1 or WP_088485078.1 or WP_088485437.1.

Aminosugar metabolism
- H2O + UDP-N-acetyl-D-glucosamine -> N-Acetyl-D-mannosamine + H+ + UDP in the cytosol. UDP-N-acetyl-D-glucosamine 2-epimerase (Hydrolysis) (EC 5.1.3.7), encoded by WP_088483618.1.

UREA CYCLE
- 2 H+ + H2O + Urea -> CO2 + 2 Ammonium in the cytosol. Urease (EC 3.5.1.5), encoded by (WP_088483461.1 and WP_088483462.1 and WP_088483464.1) or (WP_088483439.1 and WP_088483440.1 and WP_088483442.1 and WP_088483461.1 and WP_088483462.1 and WP_088483464.1 and WP_088483567.1).

Nucleotides and nucleic acids
- 2 H2O + O2 + Urate -> Allantoin + CO2 + Hydrogen peroxide in the cytosol. Uricase (EC 1.7.3.3), encoded by WP_088485874.1.